Peptidoglycan recycling in Pseudomonas abyssi

Class: Cell wall biogenesis. Proteins placed by automatic annotation (unreviewed entries).

Member: anhydro-N-acetylmuramic acid kinase (EC 2.7.1.170). Genes: anmK (CNQ84_17960, A0A2A3MDB0), anmK (ASB58_18380, A0A395QXF2)
  1,6-anhydro-N-acetyl-beta-muramate + ATP + H2O = N-acetyl-D-muramate 6-phosphate + ADP + H(+) [RHEA:24952]
Member: UDP-N-acetylmuramate L-alanyl-gamma-D-glutamyl-meso-2,6-diaminoheptanedioate ligase (EC 6.3.2.45). Genes: mpl (CNQ84_03135, A0A2A3ML55), mpl (ASB58_02730, A0A395R861)
  UDP-N-acetyl-alpha-D-muramate + L-alanyl-gamma-D-glutamyl-meso-2,6-diaminopimelate + ATP = UDP-N-acetyl-alpha-D-muramoyl-L-alanyl-gamma-D-glutamyl-meso-2,6-diaminopimelate + ADP + phosphate + H(+) [RHEA:29563]
Other members. Genes: nagZ (CNQ84_09490, A0A2A3MHP5), nagZ (ASB58_04760, A0A395RA71)
